Organism: Erigeron canadensis
Source: MapMan bin assignment (PLAZA 5.0)

Genes assigned to this bin (1):
- ECA236G1622

MapMan bin: Cell cycle organisation > mitosis and meiosis > sister chromatid separation > cohesin regulator complex > component SMC1/TTN8
Identifier: 13.3.4.1.1
Parent bin: Cell cycle organisation > mitosis and meiosis > sister chromatid separation > cohesin regulator complex
